One subsystem of EMBL GEMs Acidovorax radicis N35, a genome-scale metabolic model of Acidovorax radicis N35: 29 reactions and 21 genes.
The model file names no subsystems; reactions are grouped by the subsystem or pathway that their identifiers have in BiGG, VMH, KEGG or MetaCyc, so a group may be only a fragment of its pathway.

reaction | equation | compartment | EC | gene rule | PMID
Murein D,D-endopeptidase (murein5px4p) (periplasm) | H2O + Two disacharide linked murein units, pentapeptide crosslinked tetrapeptide (A2pm->D-ala) (middle of chain) -> Two linked disacharide pentapeptide and tetrapeptide murein units (uncrosslinked, middle of chain) | periplasm | - | WP_010461117.1 or WP_010464264.1 | -
Murein D,D-endopeptidase (murein4px4px4p) (periplasm) | H2O + Three disacharide linked murein units (tetrapeptide crosslinked tetrapeptide (A2pm->D-ala) & tetrapeptide corsslinked tetrapeptide (A2pm->D-ala)) (middle of chain) -> Three disacharide linked murein units (tetrapeptide crosslinked tetrapeptide (A2pm->D-ala), one uncrosslinked tetrapaptide) (middle of chain) | periplasm | - | WP_010461117.1 or WP_010464264.1 | -
Murein lytic transglycosylase (murein4px4p4p) (periplasm) | Three disacharide linked murein units (tetrapeptide crosslinked tetrapeptide (A2pm->D-ala), one uncrosslinked tetrapaptide) (middle of chain) -> N-Acetyl-D-glucosamine(anhydrous)N-Acetylmuramyl-tetrapeptide + Two disacharide linked murein units, tetrapeptide corsslinked tetrapeptide (A2pm->D-ala) (middle of chain) | periplasm | - | WP_010457940.1 or WP_010461998.1 or WP_010462695.1 or WP_010464020.1 or WP_029412723.1 or WP_029413466.1 or WP_081474680.1 | -
N-Acetyl-D-glucosamine(anhydrous)N-Acetylmuramyl-tetrapeptide amidase (periplasm) | N-Acetyl-D-glucosamine(anhydrous)N-Acetylmuramyl-tetrapeptide + H2O -> L-alanine-D-glutamate-meso-2,6-diaminoheptanedioate-D-alanine + N-Acetyl-D-glucosamine(anhydrous)N-Acetylmuramic acid | periplasm | - | WP_029414086.1 | -
Tetrapeptide L,D-carboxypeptidase (periplasm) | L-alanine-D-glutamate-meso-2,6-diaminoheptanedioate-D-alanine + H2O -> L-alanine-D-glutamate-meso-2,6-diaminoheptanedioate + D-Alanine | periplasm | - | - | -
Tripeptide (LalaDgluMdap) transport via ABC system (periplasm) | ATP [cytosol] + H2O [cytosol] + L-alanine-D-glutamate-meso-2,6-diaminoheptanedioate [periplasm] -> L-alanine-D-glutamate-meso-2,6-diaminoheptanedioate [cytosol] + ADP [cytosol] + H+ [cytosol] + Phosphate [cytosol] | several | - | - | -
UDP-N-acetylmuramate:L-alanyl-gamma-D-glutamyl-meso-diaminopimelate ligase | L-alanine-D-glutamate-meso-2,6-diaminoheptanedioate + ATP + UDP-N-acetylmuramate -> ADP + H+ + Phosphate + UDP-N-acetylmuramoyl-L-alanyl-D-gamma-glutamyl-meso-2,6-diaminopimelate | cytosol | - | WP_010466456.1 | -
GlcNAc-anhMurNAc tetrapeptide transport in via proton symport (periplasm) | N-Acetyl-D-glucosamine(anhydrous)N-Acetylmuramyl-tetrapeptide [periplasm] + H+ [periplasm] -> N-Acetyl-D-glucosamine(anhydrous)N-Acetylmuramyl-tetrapeptide [cytosol] + H+ [cytosol] | several | - | - | -
N-Acetyl-D-glucosamine(anhydrous)N-Acetylmuramyl-tetrapeptide amidase | N-Acetyl-D-glucosamine(anhydrous)N-Acetylmuramyl-tetrapeptide + H2O -> L-alanine-D-glutamate-meso-2,6-diaminoheptanedioate-D-alanine + N-Acetyl-D-glucosamine(anhydrous)N-Acetylmuramic acid | cytosol | - | WP_029413315.1 | -
Tetrapeptide L,D-carboxypeptidase | L-alanine-D-glutamate-meso-2,6-diaminoheptanedioate-D-alanine + H2O -> L-alanine-D-glutamate-meso-2,6-diaminoheptanedioate + D-Alanine | cytosol | - | WP_029413747.1 | -
UDP-N-acetylmuramate:L-alanyl-gamma-D-glutamyl-meso-diaminopimelate-D-alanine ligase | L-alanine-D-glutamate-meso-2,6-diaminoheptanedioate-D-alanine + ATP + UDP-N-acetylmuramate -> ADP + H+ + Phosphate + UDP-N-acetylmuramoyl-L-alanyl-D-gamma-glutamyl-meso-2,6-diaminopimelate-D-alanine | cytosol | - | WP_010466456.1 | -
UDP-N-acetylmuramoyl-L-alanyl-D-gamma-glutamyl-meso-2,6-diaminopimelate-D-alanine L,D-carboxypeptidase | H2O + UDP-N-acetylmuramoyl-L-alanyl-D-gamma-glutamyl-meso-2,6-diaminopimelate-D-alanine -> D-Alanine + UDP-N-acetylmuramoyl-L-alanyl-D-gamma-glutamyl-meso-2,6-diaminopimelate | cytosol | - | WP_029413747.1 | -
N-Acetyl-D-glucosamine(anhydrous)N-Acetylmuramyl beta -1,4-N-acetylglucosaminidase | N-Acetyl-D-glucosamine(anhydrous)N-Acetylmuramic acid + H2O -> N-Acetyl-D-glucosamine + 1,6-anhydrous-N-Acetylmuramate | cytosol | - | WP_010463759.1 | -
N-acetylglucosamine kinase | N-Acetyl-D-glucosamine + ATP -> N-Acetyl-D-glucosamine 6-phosphate + ADP + H+ | cytosol | 2.7.1.59 | - | -
1,6-anhydrous-N-Acetylmuramate kinase | 1,6-anhydrous-N-Acetylmuramate + ATP + H2O -> N-acetylmuramate 6-phosphate + ADP + H+ | cytosol | - | WP_010466639.1 | -
N-Acetyl-D-glucosamine(anhydrous)N-Acetylmuramyl-tetrapeptide L,D-carboxypeptidase | N-Acetyl-D-glucosamine(anhydrous)N-Acetylmuramyl-tetrapeptide + H2O -> D-Alanine + N-Acetyl-D-glucosamine(anhydrous)N-Acetylmuramyl-tripeptide | cytosol | - | WP_029413747.1 | -
N-Acetyl-D-glucosamine(anhydrous)N-Acetylmuramyl-tripeptide amidase | N-Acetyl-D-glucosamine(anhydrous)N-Acetylmuramyl-tripeptide + H2O -> L-alanine-D-glutamate-meso-2,6-diaminoheptanedioate + N-Acetyl-D-glucosamine(anhydrous)N-Acetylmuramic acid | cytosol | - | WP_029413315.1 | -
N-Acetyl-D-glucosamine(anhydrous)N-Acetylmuramyl-tripeptide beta -1,4-N-acetylglucosaminidase | N-Acetyl-D-glucosamine(anhydrous)N-Acetylmuramyl-tripeptide + H2O -> N-Acetyl-D-glucosamine + 1,6-anhydrous-N-Acetylmuramyl-tripeptide | cytosol | - | WP_010463759.1 | -
Anhydrous-N-Acetylmuramyl-tripeptide amidase | 1,6-anhydrous-N-Acetylmuramyl-tripeptide + H2O -> L-alanine-D-glutamate-meso-2,6-diaminoheptanedioate + 1,6-anhydrous-N-Acetylmuramate | cytosol | - | WP_029413315.1 | -
N-Acetyl-D-glucosamine(anhydrous)N-Acetylmuramyl-tetrapeptide beta -1,4-N-acetylglucosaminidase | N-Acetyl-D-glucosamine(anhydrous)N-Acetylmuramyl-tetrapeptide + H2O -> N-Acetyl-D-glucosamine + 1,6-anhydrous-N-Acetylmuramyl-tetrapeptide | cytosol | - | WP_010463759.1 | -
Anhydrous-N-Acetylmuramyl-tetrapeptide amidase | 1,6-anhydrous-N-Acetylmuramyl-tetrapeptide + H2O -> L-alanine-D-glutamate-meso-2,6-diaminoheptanedioate-D-alanine + 1,6-anhydrous-N-Acetylmuramate | cytosol | - | WP_029413315.1 | -
Anhydrous-N-Acetylmuramyl-tetrapeptide L,D-carboxypeptidase | 1,6-anhydrous-N-Acetylmuramyl-tetrapeptide + H2O -> D-Alanine + 1,6-anhydrous-N-Acetylmuramyl-tripeptide | cytosol | - | WP_029413747.1 | -
Murein D,D-endopeptidase (murein4px4p) (periplasm) | H2O + Two disacharide linked murein units, tetrapeptide corsslinked tetrapeptide (A2pm->D-ala) (middle of chain) -> Two linked disacharide tetrapeptide murein units (uncrosslinked, middle of chain) | periplasm | - | WP_010461117.1 or WP_010464264.1 | -
Murein lytic transglycosylase (murein4p4p) (periplasm) | Two linked disacharide tetrapeptide murein units (uncrosslinked, middle of chain) -> 2 N-Acetyl-D-glucosamine(anhydrous)N-Acetylmuramyl-tetrapeptide | periplasm | - | WP_010457940.1 or WP_010461998.1 or WP_010462695.1 or WP_010464020.1 or WP_029412723.1 or WP_029413466.1 or WP_081474680.1 | -
Murein L,D-endopeptidase (murein3px3p) (periplasm) | H2O + Two disacharide linked murein units, tripeptide crosslinked tripeptide (A2pm->A2pm) (middle of chain) -> Two linked disacharide tripeptide murein units (uncrosslinked, middle of chain) | periplasm | - | WP_010463123.1 or WP_010464155.1 or WP_010466638.1 or WP_029413893.1 or WP_029414016.1 or WP_029414149.1 | -
Murein lytic transglycosylase (murein3p3p) (periplasm) | Two linked disacharide tripeptide murein units (uncrosslinked, middle of chain) -> 2 N-Acetyl-D-glucosamine(anhydrous)N-Acetylmuramyl-tripeptide | periplasm | - | WP_010457940.1 or WP_010461998.1 or WP_010462695.1 or WP_010464020.1 or WP_029412723.1 or WP_029413466.1 or WP_081474680.1 | -
N-Acetyl-D-glucosamine(anhydrous)N-Acetylmuramyl-tripeptide amidase (periplasm) | N-Acetyl-D-glucosamine(anhydrous)N-Acetylmuramyl-tripeptide + H2O -> L-alanine-D-glutamate-meso-2,6-diaminoheptanedioate + N-Acetyl-D-glucosamine(anhydrous)N-Acetylmuramic acid | periplasm | - | WP_029414086.1 | -
Murein L,D-endopeptidase (murein5px3p) (periplasm) | H2O + Two disacharide linked murein units, pentapeptide corsslinked tripeptide (A2pm->A2pm) (middle of chain) -> Two linked disacharide pentapeptide and tripeptide murein units (uncrosslinked, middle of chain) | periplasm | - | WP_010463123.1 or WP_010464155.1 or WP_010466638.1 or WP_029413893.1 or WP_029414016.1 or WP_029414149.1 | -
Murein lytic transglycosylase (murein4p3p) (periplasm) | Two linked disacharide tetrapeptide and tripeptide murein units (uncrosslinked, middle of chain) -> N-Acetyl-D-glucosamine(anhydrous)N-Acetylmuramyl-tripeptide + N-Acetyl-D-glucosamine(anhydrous)N-Acetylmuramyl-tetrapeptide | periplasm | - | WP_010457940.1 or WP_010461998.1 or WP_010462695.1 or WP_010464020.1 or WP_029412723.1 or WP_029413466.1 or WP_081474680.1 | -

Genes: WP_029413747.1, WP_029413315.1, WP_029414086.1, WP_010463759.1, WP_010466639.1, WP_010461117.1, WP_010464264.1, WP_010463123.1, WP_010464155.1, WP_010466638.1, WP_029413893.1, WP_029414016.1, WP_029414149.1, WP_010457940.1, WP_010461998.1, WP_010462695.1, WP_010464020.1, WP_029412723.1, WP_029413466.1, WP_081474680.1, WP_010466456.1

Subsystem: Murein Recycling